Organism: Oropetium thomaeum
Source: MapMan bin assignment (PLAZA 5.0)

Genes assigned to this bin (2):
- Ot_Chr3_g12665
- Ot_Chr3_gn34401

MapMan bin: RNA biosynthesis > RNA polymerase II-dependent transcription > transcription initiation > TFIIf basal transcription factor heterodimer > subunit beta
Identifier: 15.3.3.4.2
Parent bin: RNA biosynthesis > RNA polymerase II-dependent transcription > transcription initiation > TFIIf basal transcription factor heterodimer
